MapMan bin: Nucleotide metabolism > purines > ribonucleotide (RN) anabolism > phosphoribosyldiphosphate 5-amidotransferase
Species: Brachypodium distachyon
Database: MapMan bin assignment (PLAZA 5.0)
Identifier: 6.1.1.1
Parent bin: Nucleotide metabolism > purines > ribonucleotide (RN) anabolism

Genes assigned to this bin (2):
- LOC100836433 (amidophosphoribosyltransferase, chloroplastic)
- LOC100841735 (amidophosphoribosyltransferase, chloroplastic)
